# Other glycan degradation - Temnothorax americanus
KEGG pathway tame00511
Organism: Temnothorax americanus (Eukaryotes > Animals > Insects > Hymenoptera)
Derived from the reference map by orthology, which does not show that the pathway is active here.
Only part of this genome's gene assignments is listed here.
Class: Metabolism > Glycan biosynthesis and metabolism

[Genes]
- Alpha-man-iib (143905958): alpha-mannosidase [K01191; EC 3.2.1.24]
- Beta-man (143898872): beta-mannosidase [K01192; EC 3.2.1.25]
- Engase (143894639): mannosyl-glycoprotein endo-beta-N-acetylglucosaminidase [K01227; EC 3.2.1.96]
- 143907953: N4-(beta-N-acetylglucosaminyl)-L-asparaginase [K01444; EC 3.5.1.26]
- 143906688: beta-galactosidase-like isoform X1 [K12309; EC 3.2.1.23]
- Lmanii (143900752): lysosomal alpha-mannosidase [K12311; EC 3.2.1.24]
- Fdl (143907346): beta-hexosaminidase Fdl [K20730; EC 3.2.1.52]
